Pathway: Butanoate metabolism - Thermotoga neapolitana
KEGG pathway tna00650
Organism: Thermotoga neapolitana (Prokaryotes > Bacteria > Thermotogota > Thermotoga)
Projected from a reference pathway through KEGG orthologs, so not all of it need apply to this organism.
Class: Metabolism > Carbohydrate metabolism

## Reactions
* Succinate semialdehyde => Succinate. Succinate semialdehyde + NAD+ + H2O <=> Succinate + NADH + H+ (R00713, EC 1.2.1.16). Catalysed by succinate-semialdehyde dehydrogenase / glutarate-semialdehyde dehydrogenase: CTN_0372.
* Succinate semialdehyde => Succinate. Succinate semialdehyde + NADP+ + H2O <=> Succinate + NADPH + H+ (R00714, EC 1.2.1.16, 1.2.1.79). Catalysed by succinate-semialdehyde dehydrogenase / glutarate-semialdehyde dehydrogenase: CTN_0372.
* Pyruvate => (S)-2-Acetolactate. (S)-2-Acetolactate + CO2 <=> 2 Pyruvate (R00226, EC 2.2.1.6). Catalysed by acetolactate synthase I/II/III large subunit: CTN_0120; acetolactate synthase I/III small subunit: CTN_0119.
* Pyruvate => Acetyl-CoA. 2 Reduced ferredoxin + Acetyl-CoA + CO2 + 2 H+ <=> 2 Oxidized ferredoxin + Pyruvate + CoA (R01196, EC 1.2.7.1, 1.2.7.11). Catalysed by pyruvate ferredoxin oxidoreductase alpha subunit: CTN_0681; pyruvate ferredoxin oxidoreductase beta subunit: CTN_0680; pyruvate ferredoxin oxidoreductase delta subunit: CTN_0682; pyruvate ferredoxin oxidoreductase gamma subunit: CTN_0683; 2-oxoglutarate/2-oxoacid ferredoxin oxidoreductase subunit alpha: CTN_1411, CTN_1697, CTN_0948; 2-oxoglutarate/2-oxoacid ferredoxin oxidoreductase subunit beta: CTN_0264, CTN_1410, CTN_0949.
* Butanoyl-CoA <=> Butanoylphosphate. Butanoyl-CoA + Orthophosphate <=> CoA + Butanoylphosphate (R01174, EC 2.3.1.19). Catalysed by phosphate butyryltransferase: CTN_0945.
* Butanoic acid <=> Butanoylphosphate. ATP + Butanoic acid <=> ADP + Butanoylphosphate (R01688, EC 2.7.2.7). Catalysed by butyrate kinase: CTN_0944, CTN_0946.
* Glutaconyl-1-CoA => Crotonoyl-CoA. Glutaconyl-1-CoA <=> Crotonoyl-CoA + CO2 (R03028, EC 1.3.8.6, 7.2.4.5). Catalysed by carboxybiotin decarboxylase: CTN_1696; glutaconyl-CoA/methylmalonyl-CoA decarboxylase subunit gamma: CTN_1867; glutaconyl-CoA/methylmalonyl-CoA decarboxylase subunit delta: CTN_1868.

## Compounds on the reference map, across all species
Pyruvate; Acetyl-CoA; L-Glutamate; 2-Oxoglutarate; Succinate; Succinyl-CoA; Fumarate; Methanol; Butanoyl-CoA; Acetoacetate; Acetone; Succinate semialdehyde; Butanoic acid; Acetoacetyl-CoA; 4-Aminobutanoate; (S)-3-Hydroxy-3-methylglutaryl-CoA; (R)-Malate; Diacetyl; (R)-Acetoin; Crotonoyl-CoA; 4-Hydroxybutanoic acid; (R)-3-Hydroxybutanoate; (S)-3-Hydroxybutanoyl-CoA; Maleic acid; Butanal; (S)-Acetoin; Propan-2-ol; Vinylacetyl-CoA; Glutaconyl-1-CoA; Butanoylphosphate; 2-Hydroxyglutarate; (R,R)-Butane-2,3-diol; (S,S)-Butane-2,3-diol; 2-Hydroxyglutaryl-CoA; (R)-3-Hydroxybutanoyl-CoA; (R)-3-((R)-3-Hydroxybutanoyloxy)butanoate; (S)-2-Acetolactate; 1-Butanol; Poly-beta-hydroxybutyrate; 3-Butynoate; 3-Butyn-1-al; 3-Butyn-1-ol; 4-Hydroxybutyryl-CoA; Methyl acetate; meso-2,3-Butanediol; Propane; Butane

## Related pathways
* Glycolysis / Gluconeogenesis; Citrate cycle (TCA cycle); Alanine, aspartate and glutamate metabolism; Arginine and proline metabolism; Pyruvate metabolism; Vitamin B6 metabolism
